MapMan bin: Carbohydrate metabolism
Species: Arabidopsis thaliana
Database: MapMan bin assignment (Mercator4 X4, Ensembl Plants 39)
Identifier: 3
Child terms with annotated genes: Carbohydrate metabolism > sucrose metabolism (39); Carbohydrate metabolism > starch metabolism (32); Carbohydrate metabolism > trehalose metabolism (12); Carbohydrate metabolism > raffinose family oligosaccharide biosynthesis (6); Carbohydrate metabolism > sorbitol metabolism (1); Carbohydrate metabolism > mannose metabolism (6); Carbohydrate metabolism > nucleotide sugar biosynthesis (46); Carbohydrate metabolism > fermentation (3); Carbohydrate metabolism > oxidative pentose phosphate pathway (18); Carbohydrate metabolism > gluconeogenesis (4)

Carbohydrate metabolism > sucrose metabolism (39):
APE2, AT1G06030, AT1G47845, AT1G62660, AT2G31390, AT2G35840, AT3G54270, AT4G10260, AT5G42740, AT5G51830, ATBETAFRUCT4, ATBFRUCT1, ATHXK4, ATSPS4F, CWINV2, cwINV4, CWINV5, cwINV6, FBA4, FBA5, FBA6, FBA7, FRUCT5, HKL1, HKL3,
HXK1, HXK2, HXK3, PGM2, SPP1, SPP2, SUS1, SUS2, SUS3, SUS4, SUS5, SUS6, UGP1, UGP2

Carbohydrate metabolism > starch metabolism (32):
- AMY1 (alpha-amylase-like protein)
- AMY2 (alpha-amylase-like 2)
- APL2 (ADPGLC-PPase large subunit)
- APL3 (Glucose-1-phosphate adenylyltransferase family protein)
- APL4 (Glucose-1-phosphate adenylyltransferase family protein)
- APS2
- AT1G42430 (inactive purple acid phosphatase-like protein)
- AT5G17523 (maltose excess-like protein)
- AT5G39790 (PROTEIN TARGETING TO STARCH (PTST))
- BAM1
- BAM4 (beta-amylase 4)
- BAM5 (beta-amylase 5)
- BMY2 (beta-amylase 2)
- BMY3 (beta-amylase 3)
- DBE1 (debranching enzyme 1)
- DPE2 (disproportionating enzyme 2)
- EMB2729 (Alpha amylase family protein)
- GBSS1 (UDP-Glycosyltransferase superfamily protein)
- ISA1 (isoamylase 1)
- LDA (limit dextrinase)
- PGI1 (phosphoglucose isomerase 1)
- PGLCT (plastidic GLC translocator)
- PGM
- PHS2 (alpha-glucan phosphorylase 2)
- PWD
- RCP1 (root cap 1 (RCP1))
- SBE2.1 (starch branching enzyme 2.1)
- SEX1 (Pyruvate phosphate dikinase, PEP/pyruvate binding domain-containing protein)
- SEX4 (dual specificity protein phosphatase (DsPTP1) family protein)
- SS1 (Glycogen/starch synthases, ADP-glucose type)
- SS2
- SS3

Carbohydrate metabolism > trehalose metabolism (12):
ATTPPA, TPPB, TPPC, TPPE, TPPG, TPPH, TPPI, TPPJ, TPS1, TPS2, TPS4, TRE1

Carbohydrate metabolism > raffinose family oligosaccharide biosynthesis (6):
- GolS10 (Nucleotide-diphospho-sugar transferases superfamily protein)
- GolS3 (galactinol synthase 3)
- GolS5 (galactinol synthase 5)
- GolS6 (galactinol synthase 6)
- GolS7 (galactinol synthase 7)
- STS (stachyose synthase)

Carbohydrate metabolism > sorbitol metabolism (1):
AT5G51970

Carbohydrate metabolism > mannose metabolism (6):
AT1G70820, AT2G21250, AT2G21260, AT5G17530, DIN9, MEE31

Carbohydrate metabolism > nucleotide sugar biosynthesis (46):
AT1G30540, AT3G01010, AT3G42850, AT3G55590, AT4G20460, AT4G30570, AUD1, AXS1, CYT1, DRT101, DUR, FKGP, GAE2, GAE4, GAE5, GalAK, GER1, GER2, GLCAK, GlcNAc1pUT1, GMD1, GNA1, MEE25, MIOX1, MIOX4,
MIOX5, MIPS1, MIPS2, MIPS3, MUM4, MUR4, RGP4, RGP5, RHD1, RHM3, UDG4, UGD1, UGD2, UGE2, UGE3, UXS1, UXS3, UXS4, UXS5, UXS6, VTC4

Carbohydrate metabolism > fermentation (3):
AT5G01320 PDC3 PDC2

Carbohydrate metabolism > oxidative pentose phosphate pathway (18):
RSW10, AT3G60750, G6PD6, G6PD4, AT3G01850, AT2G45290, AT1G64190, G6PD2, PGL1, AT3G02360, EMB2024, AT1G63290, AT5G41670, PGL4, G6PD3, PGL2, G6PD5, PGL5

Carbohydrate metabolism > gluconeogenesis (4):
- PCK2 (phosphoenolpyruvate carboxykinase 2)
- PPDK (pyruvate orthophosphate dikinase)
- RP1
- RP2 (PPDK regulatory protein 2)
